Pathway: O-Antigen repeat unit biosynthesis - Nitratifractor salsuginis
KEGG pathway nsa00542
Organism: Nitratifractor salsuginis (Prokaryotes > Bacteria > Campylobacterota > Nitratifractor)
Genes are placed on KEGG's reference pathway by orthology. The organism may not use every step.
Class: Metabolism > Glycan biosynthesis and metabolism

[Genes]
Nitsa_1735: Glycosyl transferase, family 4, conserved region [K02851; EC 2.7.8.33, 2.7.8.35]
